Pathway: Tyrosine metabolism - Neurospora crassa
KEGG pathway ncr00350
Organism: Neurospora crassa (Eukaryotes > Fungi > Ascomycetes > Sordariomycetes)
Genes are placed on KEGG's reference pathway by orthology. The organism may not use every step.
Class: Metabolism > Amino acid metabolism

## Tyrosine degradation, tyrosine => homogentisate (module M00044, partly present)
Step 1: L-Tyrosine => 3-(4-Hydroxyphenyl)pyruvate. L-Tyrosine + 2-Oxoglutarate <=> 3-(4-Hydroxyphenyl)pyruvate + L-Glutamate (R00734, EC 2.6.1.1, 2.6.1.5, 2.6.1.57, 2.6.1.9). Catalysed by histidinol-phosphate aminotransferase: NCU06360; aromatic amino acid aminotransferase I / 2-aminoadipate transaminase: NCU09116; aspartate aminotransferase, cytoplasmic: NCU07941; aspartate aminotransferase, mitochondrial: NCU08411. Alternatively: L-Tyrosine + H2O + Oxygen <=> 3-(4-Hydroxyphenyl)pyruvate + Ammonia + Hydrogen peroxide (R00729, EC 1.4.3.2). Catalysed by L-amino-acid oxidase: lao (NCU01066).
Step 2: 3-(4-Hydroxyphenyl)pyruvate => Homogentisate. 3-(4-Hydroxyphenyl)pyruvate + Oxygen <=> Homogentisate + CO2 (R02521, EC 1.13.11.27). Catalysed by 4-hydroxyphenylpyruvate dioxygenase: NCU01830.
Step 3: Homogentisate => 4-Maleylacetoacetate. Homogentisate + Oxygen <=> 4-Maleylacetoacetate (R02519, EC 1.13.11.5). Catalysed by homogentisate 1,2-dioxygenase: NCU05499.
Step 4: 4-Maleylacetoacetate => 4-Fumarylacetoacetate. Reaction R03181. No gene is listed for this step.
Step 5: 4-Fumarylacetoacetate => Acetoacetate + Fumarate. Acetoacetate + Fumarate <=> 4-Fumarylacetoacetate + H2O (R01364, EC 3.7.1.2). Catalysed by fumarylacetoacetase: NCU05537.

## Catecholamine biosynthesis, tyrosine => dopamine => noradrenaline => adrenaline (module M00042, partly present)
Step 1: L-Tyrosine => 3,4-Dihydroxy-L-phenylalanine. L-Tyrosine + Oxygen <=> 3,4-Dihydroxy-L-phenylalanine + H2O (R00731, EC 1.14.18.1). Catalysed by tyrosinase: T (NCU00776), NCU05762, NCU08615, NCU09199, NCU10031, NCU10865, NCU11382.
Step 2: 3,4-Dihydroxy-L-phenylalanine => Dopamine. 3,4-Dihydroxy-L-phenylalanine <=> Dopamine + CO2 (R02080, EC 4.1.1.28). Catalysed by aromatic-L-amino-acid/L-tryptophan decarboxylase: NCU08275.
Step 3: Dopamine => L-Noradrenaline. Reaction R02535. No gene is listed for this step.
Step 4: L-Noradrenaline => L-Adrenaline. Reaction R02533. No gene is listed for this step.

## Further reactions
* 3,4-Dihydroxyphenylacetate => Homovanillate. S-Adenosyl-L-methionine + 3,4-Dihydroxyphenylacetate <=> S-Adenosyl-L-homocysteine + Homovanillate (R03304, EC 2.1.1.6). Catalysed by catechol O-methyltransferase: NCU07919.
* 5,6-Dihydroxyindole => Indole-5,6-quinone. 2 5,6-Dihydroxyindole + Oxygen <=> 2 Indole-5,6-quinone + 2 H2O (R04884, EC 1.14.18.1). Catalysed by tyrosinase: T, NCU05762, NCU08615, NCU09199, NCU10031, NCU10865, NCU11382.
* L-Tyrosine => Tyramine. L-Tyrosine <=> Tyramine + CO2 (R00736, EC 4.1.1.28). Catalysed by aromatic-L-amino-acid/L-tryptophan decarboxylase: NCU08275.
* Tyramine => 4-Hydroxyphenylacetaldehyde. Tyramine + H2O + Oxygen <=> 4-Hydroxyphenylacetaldehyde + Ammonia + Hydrogen peroxide (R02382, EC 1.4.3.21). Catalysed by primary-amine oxidase: NCU05518, NCU09406.
* 3-Fumarylpyruvate => Pyruvate + Fumarate. 3-Fumarylpyruvate + H2O <=> Fumarate + Pyruvate (R01085, EC 3.7.1.5). Catalysed by acylpyruvate hydrolase: NCU03283.
* L-Tyrosine => Dopaquinone. 3,4-Dihydroxy-L-phenylalanine + L-Tyrosine + Oxygen <=> Dopaquinone + 3,4-Dihydroxy-L-phenylalanine + H2O (R02078, EC 1.14.18.1). Catalysed by tyrosinase: T, NCU05762, NCU08615, NCU09199, NCU10031, NCU10865, NCU11382.
* 2,4-Dihydroxyhept-2-enedioate => Succinate semialdehyde. Succinate semialdehyde + Pyruvate <=> 2,4-Dihydroxyhept-2-enedioate (R01647, EC 4.1.2.52). Catalysed by 4-hydroxy-2-oxoheptanedioate aldolase: NCU03086.
* Succinate semialdehyde => Succinate. Succinate semialdehyde + NAD+ + H2O <=> Succinate + NADH + H+ (R00713, EC 1.2.1.16). Catalysed by succinate-semialdehyde dehydrogenase / glutarate-semialdehyde dehydrogenase: NCU00936.
* Succinate semialdehyde => Succinate. Succinate semialdehyde + NADP+ + H2O <=> Succinate + NADPH + H+ (R00714, EC 1.2.1.16, 1.2.1.79). Catalysed by succinate-semialdehyde dehydrogenase / glutarate-semialdehyde dehydrogenase: NCU00936.
* Dopamine => 3,4-Dihydroxyphenylacetaldehyde. Dopamine + H2O + Oxygen <=> 3,4-Dihydroxyphenylacetaldehyde + Ammonia + Hydrogen peroxide (R04300, EC 1.4.3.21). Catalysed by primary-amine oxidase: NCU05518, NCU09406.
* Dopamine => 3-Methoxytyramine. S-Adenosyl-L-methionine + Dopamine <=> S-Adenosyl-L-homocysteine + 3-Methoxytyramine (R04301, EC 2.1.1.6). Catalysed by catechol O-methyltransferase: NCU07919.
* 3,4-Dihydroxymandelate <=> 3-Methoxy-4-hydroxymandelate. S-Adenosyl-L-methionine + 3,4-Dihydroxymandelate <=> S-Adenosyl-L-homocysteine + 3-Methoxy-4-hydroxymandelate (R04887, EC 2.1.1.6). Catalysed by catechol O-methyltransferase: NCU07919.
* L-Noradrenaline => L-Normetanephrine. S-Adenosyl-L-methionine + L-Noradrenaline <=> S-Adenosyl-L-homocysteine + L-Normetanephrine (R02534, EC 2.1.1.6). Catalysed by catechol O-methyltransferase: NCU07919.
* L-Adrenaline => L-Metanephrine. S-Adenosyl-L-methionine + L-Adrenaline <=> S-Adenosyl-L-homocysteine + L-Metanephrine (R02920, EC 2.1.1.6). Catalysed by catechol O-methyltransferase: NCU07919.
* 3,4-Dihydroxyphenylethyleneglycol <=> 3,4-Dihydroxymandelaldehyde. 3,4-Dihydroxyphenylethyleneglycol + NAD+ <=> 3,4-Dihydroxymandelaldehyde + NADH + H+ (R04880, EC 1.1.1.1). Catalysed by S-(hydroxymethyl)glutathione dehydrogenase / alcohol dehydrogenase: NCU06652; alcohol dehydrogenase, propanol-preferring: adh-1 (NCU01754), NCU02476.
* 3,4-Dihydroxyphenylethyleneglycol => 3-Methoxy-4-hydroxyphenylethyleneglycol. S-Adenosyl-L-methionine + 3,4-Dihydroxyphenylethyleneglycol <=> S-Adenosyl-L-homocysteine + 3-Methoxy-4-hydroxyphenylethyleneglycol (R04881, EC 2.1.1.6). Catalysed by catechol O-methyltransferase: NCU07919.
